# Valine, leucine and isoleucine degradation - Pseudonaja textilis (eastern brown snake)
KEGG pathway ptex00280
Organism: Pseudonaja textilis (eastern brown snake) (Eukaryotes > Animals > Reptiles > Squamata)
Genes are placed on KEGG's reference pathway by orthology. The organism may not use every step.
Class: Metabolism > Amino acid metabolism

Leucine degradation, leucine => acetoacetate + acetyl-CoA (module M00036, complete in this genome)
1. L-Leucine <=> 4-Methyl-2-oxopentanoate. L-Leucine + 2-Oxoglutarate <=> 4-Methyl-2-oxopentanoate + L-Glutamate (R01090, EC 2.6.1.42). Catalysed by branched-chain amino acid aminotransferase: BCAT1 (113442832), BCAT2 (113443468).
2. 4-Methyl-2-oxopentanoate + Enzyme N6-(lipoyl)lysine => [Dihydrolipoyllysine-residue (2-methylpropanoyl)transferase] S-(3-methylbutanoyl)dihydrolipoyllysine. 4-Methyl-2-oxopentanoate + Thiamin diphosphate <=> 3-Methyl-1-hydroxybutyl-ThPP + CO2 (R07601, EC 1.2.4.4). Catalysed by 2-oxoisovalerate dehydrogenase E1 component subunit alpha: BCKDHA (113446000); 2-oxoisovalerate dehydrogenase E1 component subunit beta: BCKDHB (113432878). Then: 3-Methyl-1-hydroxybutyl-ThPP + Enzyme N6-(lipoyl)lysine <=> [Dihydrolipoyllysine-residue (2-methylpropanoyl)transferase] S-(3-methylbutanoyl)dihydrolipoyllysine + Thiamin diphosphate (R07602, EC 1.2.4.4). Catalysed by 2-oxoisovalerate dehydrogenase E1 component subunit alpha: BCKDHA; 2-oxoisovalerate dehydrogenase E1 component subunit beta: BCKDHB.
3. [Dihydrolipoyllysine-residue (2-methylpropanoyl)transferase] S-(3-methylbutanoyl)dihydrolipoyllysine => 3-Methylbutanoyl-CoA + Enzyme N6-(dihydrolipoyl)lysine. 3-Methylbutanoyl-CoA + Enzyme N6-(dihydrolipoyl)lysine <=> CoA + [Dihydrolipoyllysine-residue (2-methylpropanoyl)transferase] S-(3-methylbutanoyl)dihydrolipoyllysine (R04097, EC 2.3.1.168). Catalysed by 2-oxoisovalerate dehydrogenase E2 component (dihydrolipoyl transacylase): DBT (113436147).
4. Enzyme N6-(dihydrolipoyl)lysine => Enzyme N6-(lipoyl)lysine. Enzyme N6-(dihydrolipoyl)lysine + NAD+ <=> Enzyme N6-(lipoyl)lysine + NADH + H+ (R07618, EC 1.8.1.4). Catalysed by dihydrolipoyl dehydrogenase: DLD (113436708).
5. From the product of step 3: 3-Methylbutanoyl-CoA => 3-Methylcrotonyl-CoA. 3-Methylbutanoyl-CoA + FAD <=> 3-Methylcrotonyl-CoA + FADH2 (R04095, EC 1.3.8.4, 1.3.8.7). Catalysed by acyl-CoA dehydrogenase: ACADM (113436053); isovaleryl-CoA dehydrogenase: IVD (113442568).
6. 3-Methylcrotonyl-CoA => 3-Methylglutaconyl-CoA. ATP + 3-Methylcrotonyl-CoA + HCO3- <=> ADP + Orthophosphate + 3-Methylglutaconyl-CoA (R04138, EC 6.4.1.4). Catalysed by 3-methylcrotonyl-CoA carboxylase alpha subunit: MCCC1 (113439736); 3-methylcrotonyl-CoA carboxylase beta subunit: 113436032, MCCC2 (113447835).
7. 3-Methylglutaconyl-CoA <=> (S)-3-Hydroxy-3-methylglutaryl-CoA. (S)-3-Hydroxy-3-methylglutaryl-CoA <=> 3-Methylglutaconyl-CoA + H2O (R02085, EC 4.2.1.18). Catalysed by methylglutaconyl-CoA hydratase: AUH (113438521).
8. (S)-3-Hydroxy-3-methylglutaryl-CoA => Acetoacetate. (S)-3-Hydroxy-3-methylglutaryl-CoA <=> Acetyl-CoA + Acetoacetate (R01360, EC 4.1.3.4). Catalysed by hydroxymethylglutaryl-CoA lyase: HMGCL (113437563), HMGCLL1 (113455281).

Propanoyl-CoA metabolism, propanoyl-CoA => succinyl-CoA (module M00741, complete in this genome)
1. Propanoyl-CoA => (S)-Methylmalonyl-CoA. ATP + Propanoyl-CoA + HCO3- <=> ADP + Orthophosphate + (S)-Methylmalonyl-CoA (R01859, EC 6.4.1.3). Catalysed by propionyl-CoA carboxylase alpha subunit: PCCA (113441402); propionyl-CoA carboxylase beta subunit: PCCB (113436761).
2. (S)-Methylmalonyl-CoA <=> (R)-Methylmalonyl-CoA. (R)-Methylmalonyl-CoA <=> (S)-Methylmalonyl-CoA (R02765, EC 5.1.99.1). Catalysed by methylmalonyl-CoA/ethylmalonyl-CoA epimerase: MCEE (113442287).
3. (R)-Methylmalonyl-CoA <=> Succinyl-CoA (R00833, EC 5.4.99.2). Catalysed by methylmalonyl-CoA mutase: MMUT (113440974).

Further reactions
- 3-Methyl-2-oxobutanoic acid + Thiamin diphosphate => 2-Methyl-1-hydroxypropyl-ThPP. 3-Methyl-2-oxobutanoic acid + Thiamin diphosphate <=> 2-Methyl-1-hydroxypropyl-ThPP + CO2 (R07599, EC 1.2.4.4). Catalysed by 2-oxoisovalerate dehydrogenase E1 component subunit alpha: BCKDHA; 2-oxoisovalerate dehydrogenase E1 component subunit beta: BCKDHB.
- 2-Methyl-1-hydroxypropyl-ThPP + Enzyme N6-(lipoyl)lysine <=> [Dihydrolipoyllysine-residue (2-methylpropanoyl)transferase] S-(2-methylpropanoyl)dihydrolipoyllysine + Thiamin diphosphate (R07600, EC 1.2.4.4). Catalysed by 2-oxoisovalerate dehydrogenase E1 component subunit alpha: BCKDHA; 2-oxoisovalerate dehydrogenase E1 component subunit beta: BCKDHB.
- (S)-3-Methyl-2-oxopentanoic acid + Thiamin diphosphate => 2-Methyl-1-hydroxybutyl-ThPP. (S)-3-Methyl-2-oxopentanoic acid + Thiamin diphosphate <=> 2-Methyl-1-hydroxybutyl-ThPP + CO2 (R07603, EC 1.2.4.4). Catalysed by 2-oxoisovalerate dehydrogenase E1 component subunit alpha: BCKDHA; 2-oxoisovalerate dehydrogenase E1 component subunit beta: BCKDHB.
- Enzyme N6-(lipoyl)lysine + 2-Methyl-1-hydroxybutyl-ThPP => [Dihydrolipoyllysine-residue (2-methylpropanoyl)transferase] S-(2-methylbutanoyl)dihydrolipoyllysine + Thiamin diphosphate. 2-Methyl-1-hydroxybutyl-ThPP + Enzyme N6-(lipoyl)lysine <=> [Dihydrolipoyllysine-residue (2-methylpropanoyl)transferase] S-(2-methylbutanoyl)dihydrolipoyllysine + Thiamin diphosphate (R07604, EC 1.2.4.4). Catalysed by 2-oxoisovalerate dehydrogenase E1 component subunit alpha: BCKDHA; 2-oxoisovalerate dehydrogenase E1 component subunit beta: BCKDHB.
- [Dihydrolipoyllysine-residue (2-methylpropanoyl)transferase] S-(2-methylbutanoyl)dihydrolipoyllysine => (S)-2-Methylbutanoyl-CoA + Enzyme N6-(dihydrolipoyl)lysine. (S)-2-Methylbutanoyl-CoA + Enzyme N6-(dihydrolipoyl)lysine <=> CoA + [Dihydrolipoyllysine-residue (2-methylpropanoyl)transferase] S-(2-methylbutanoyl)dihydrolipoyllysine (R03174, EC 2.3.1.168). Catalysed by 2-oxoisovalerate dehydrogenase E2 component (dihydrolipoyl transacylase): DBT.
- (S)-2-Methylbutanoyl-CoA => 2-Methylbut-2-enoyl-CoA. (S)-2-Methylbutanoyl-CoA + Acceptor <=> 2-Methylbut-2-enoyl-CoA + Reduced acceptor (R03172, EC 1.3.8.1, 1.3.8.5, 1.3.8.7). Catalysed by butyryl-CoA dehydrogenase: ACADS (113447075); acyl-CoA dehydrogenase: ACADM; short-chain 2-methylacyl-CoA dehydrogenase: ACADSB (113439170).
- 2-Methylbut-2-enoyl-CoA => (2S,3S)-3-Hydroxy-2-methylbutanoyl-CoA. (2S,3S)-3-Hydroxy-2-methylbutanoyl-CoA <=> 2-Methylbut-2-enoyl-CoA + H2O (R04204, EC 4.2.1.17). Catalysed by enoyl-CoA hydratase: ECHS1 (113433669); enoyl-CoA hydratase / 3-hydroxyacyl-CoA dehydrogenase / 3,2-trans-enoyl-CoA isomerase: EHHADH (113436767); enoyl-CoA hydratase / long-chain 3-hydroxyacyl-CoA dehydrogenase: HADHA (113441484).
- (2S,3S)-3-Hydroxy-2-methylbutanoyl-CoA <=> 2-Methylacetoacetyl-CoA. (2S,3S)-3-Hydroxy-2-methylbutanoyl-CoA + NAD+ <=> 2-Methylacetoacetyl-CoA + NADH + H+ (R04203, EC 1.1.1.178, 1.1.1.35). Catalysed by 3-hydroxyacyl-CoA dehydrogenase: HADH (113434799); enoyl-CoA hydratase / 3-hydroxyacyl-CoA dehydrogenase / 3,2-trans-enoyl-CoA isomerase: EHHADH; 3-hydroxyacyl-CoA dehydrogenase / 3-hydroxy-2-methylbutyryl-CoA dehydrogenase: HSD17B10 (113443230).
- 2-Methylacetoacetyl-CoA => Propanoyl-CoA + Acetyl-CoA. Propanoyl-CoA + Acetyl-CoA <=> CoA + 2-Methylacetoacetyl-CoA (R00927, EC 2.3.1.16). Catalysed by acetyl-CoA acyltransferase 2: ACAA2 (113445657); acetyl-CoA acyltransferase: HADHB (113441627); acetyl-CoA acyltransferase 1: ACAA1 (113447965).
- Acetyl-CoA <=> Acetoacetyl-CoA. 2 Acetyl-CoA <=> CoA + Acetoacetyl-CoA (R00238, EC 2.3.1.16, 2.3.1.9). Catalysed by acetyl-CoA C-acetyltransferase: ACAT2 (113439283), ACAT1 (113449889); acetyl-CoA acyltransferase 2: ACAA2; acetyl-CoA acyltransferase: HADHB; acetyl-CoA acyltransferase 1: ACAA1.
- Acetyl-CoA + Acetoacetyl-CoA => (S)-3-Hydroxy-3-methylglutaryl-CoA. (S)-3-Hydroxy-3-methylglutaryl-CoA + CoA <=> Acetyl-CoA + H2O + Acetoacetyl-CoA (R01978, EC 2.3.3.10). Catalysed by hydroxymethylglutaryl-CoA synthase: HMGCS2 (113438173), HMGCS1 (113446518).
- [Dihydrolipoyllysine-residue (2-methylpropanoyl)transferase] S-(2-methylpropanoyl)dihydrolipoyllysine => 2-Methylpropanoyl-CoA + Enzyme N6-(dihydrolipoyl)lysine. 2-Methylpropanoyl-CoA + Enzyme N6-(dihydrolipoyl)lysine <=> CoA + [Dihydrolipoyllysine-residue (2-methylpropanoyl)transferase] S-(2-methylpropanoyl)dihydrolipoyllysine (R02662, EC 2.3.1.168). Catalysed by 2-oxoisovalerate dehydrogenase E2 component (dihydrolipoyl transacylase): DBT.
- 2-Methylpropanoyl-CoA => 2-Methylprop-2-enoyl-CoA. 2-Methylpropanoyl-CoA + Acceptor <=> 2-Methylprop-2-enoyl-CoA + Reduced acceptor (R02661, EC 1.3.8.1, 1.3.8.5, 1.3.8.7, 1.3.99.-). Catalysed by butyryl-CoA dehydrogenase: ACADS; acyl-CoA dehydrogenase: ACADM; short-chain 2-methylacyl-CoA dehydrogenase: ACADSB; isobutyryl-CoA dehydrogenase: ACAD8 (113441791).
- 2-Methylprop-2-enoyl-CoA => (S)-3-Hydroxyisobutyryl-CoA. 2-Methylprop-2-enoyl-CoA + H2O <=> (S)-3-Hydroxyisobutyryl-CoA (R04224, EC 4.2.1.17). Catalysed by enoyl-CoA hydratase: ECHS1; enoyl-CoA hydratase / 3-hydroxyacyl-CoA dehydrogenase / 3,2-trans-enoyl-CoA isomerase: EHHADH; enoyl-CoA hydratase / long-chain 3-hydroxyacyl-CoA dehydrogenase: HADHA.
- (S)-3-Hydroxyisobutyryl-CoA => (S)-3-Hydroxyisobutyrate. (S)-3-Hydroxyisobutyryl-CoA + H2O <=> CoA + (S)-3-Hydroxyisobutyrate (R05064, EC 3.1.2.4). Catalysed by 3-hydroxyisobutyryl-CoA hydrolase: HIBCH (113433999).
- (S)-3-Hydroxyisobutyrate <=> (S)-Methylmalonate semialdehyde. (S)-3-Hydroxyisobutyrate + NAD+ <=> (S)-Methylmalonate semialdehyde + NADH + H+ (R05066, EC 1.1.1.31). Catalysed by 3-hydroxyisobutyrate dehydrogenase: HIBADH (113441238).
- (S)-Methylmalonate semialdehyde => Methylmalonate. (S)-Methylmalonate semialdehyde + NAD+ + H2O <=> Methylmalonate + NADH + H+ (R03869, EC 1.2.1.3). Catalysed by aldehyde dehydrogenase (NAD+): ALDH16A1 (113443752), ALDH2 (113448707), ALDH3A2 (113453339); aldehyde dehydrogenase family 9 member A1: ALDH9A1 (113448144); aldehyde dehydrogenase family 7 member A1: ALDH7A1 (113449468).
- Methylmalonate => (R)-Methylmalonyl-CoA. Methylmalonate + CoA + ATP <=> (R)-Methylmalonyl-CoA + AMP + Diphosphate (R03383, EC 6.2.1.-). Catalysed by malonyl-CoA/methylmalonyl-CoA synthetase: ACSF3 (113448911).
- (S)-Methylmalonate semialdehyde => Methylmalonate. Methylmalonate + Hydrogen peroxide <=> (S)-Methylmalonate semialdehyde + Oxygen + H2O (R03871, EC 1.2.3.1). Catalysed by aldehyde oxidase: AOX1 (113433961).
- 3-Methylcrotonyl-CoA <=> 3-Hydroxyisovaleryl-CoA. 3-Hydroxyisovaleryl-CoA <=> 3-Methylcrotonyl-CoA + H2O (R04137, EC 4.2.1.17). Catalysed by enoyl-CoA hydratase: ECHS1; enoyl-CoA hydratase / 3-hydroxyacyl-CoA dehydrogenase / 3,2-trans-enoyl-CoA isomerase: EHHADH; enoyl-CoA hydratase / long-chain 3-hydroxyacyl-CoA dehydrogenase: HADHA.
- Acetoacetate <=> Acetoacetyl-CoA. Succinyl-CoA + Acetoacetate <=> Succinate + Acetoacetyl-CoA (R00410, EC 2.8.3.5). Catalysed by 3-oxoacid CoA-transferase: OXCT1 (113446445).
- Acetoacetate => Acetoacetyl-CoA. ATP + Acetoacetate + CoA <=> AMP + Diphosphate + Acetoacetyl-CoA (R01357, EC 6.2.1.16). Catalysed by acetoacetyl-CoA synthetase: AACS (113446500).
- L-Valine <=> 3-Methyl-2-oxobutanoic acid. L-Valine + 2-Oxoglutarate <=> 3-Methyl-2-oxobutanoic acid + L-Glutamate (R01214, EC 2.6.1.42). Catalysed by branched-chain amino acid aminotransferase: BCAT1, BCAT2.
- (R)-3-Amino-2-methylpropanoate <=> 2-Methyl-3-oxopropanoate. (R)-3-Amino-2-methylpropanoate + Pyruvate <=> 2-Methyl-3-oxopropanoate + L-Alanine (R02050, EC 2.6.1.40). Catalysed by alanine-glyoxylate transaminase / (R)-3-amino-2-methylpropionate-pyruvate transaminase: AGXT2 (113444825).
- 2-Methyl-3-oxopropanoate => Propanoyl-CoA. 2-Methyl-3-oxopropanoate + CoA + NAD+ <=> Propanoyl-CoA + CO2 + NADH + H+ (R00922, EC 1.2.1.27). Catalysed by malonate-semialdehyde dehydrogenase (acetylating) / methylmalonate-semialdehyde dehydrogenase: ALDH6A1 (113443402).
- L-Isoleucine => (S)-3-Methyl-2-oxopentanoic acid. L-Isoleucine + H2O + Oxygen <=> (S)-3-Methyl-2-oxopentanoic acid + Ammonia + Hydrogen peroxide (R02197, EC 1.4.3.2). Catalysed by L-amino-acid oxidase: 113449660, 113453618.
- L-Isoleucine <=> (S)-3-Methyl-2-oxopentanoic acid. L-Isoleucine + 2-Oxoglutarate <=> (S)-3-Methyl-2-oxopentanoic acid + L-Glutamate (R02199, EC 2.6.1.42). Catalysed by branched-chain amino acid aminotransferase: BCAT1, BCAT2.
- L-3-Aminoisobutanoate <=> (S)-Methylmalonate semialdehyde. L-3-Aminoisobutanoate + 2-Oxoglutarate <=> (S)-Methylmalonate semialdehyde + L-Glutamate (R04188, EC 2.6.1.22). Catalysed by 4-aminobutyrate aminotransferase / (S)-3-amino-2-methylpropionate transaminase: ABAT (113438640).

Modules complete in this genome
- Leucine degradation, leucine => acetoacetate + acetyl-CoA (M00036)
- Propanoyl-CoA metabolism, propanoyl-CoA => succinyl-CoA (M00741)
